L-serine biosynthesis in Candidatus Electronema aureum

Class: Amino-acid biosynthesis. Proteins placed by automatic annotation (unreviewed entries).

Sub-pathway: L-serine from 3-phospho-D-glycerate
Step 1 of 3: phosphoglycerate dehydrogenase (EC 1.1.1.95); 2-oxoglutarate reductase (EC 1.1.1.399). Genes: CDV28_1286 (A0A521G025), CDV28_1089 (A0A521G2M0)
  (2R)-3-phosphoglycerate + NAD(+) = 3-phosphooxypyruvate + NADH + H(+) [RHEA:12641]
  (R)-2-hydroxyglutarate + NAD(+) = 2-oxoglutarate + NADH + H(+) [RHEA:49612]
Step 2 of 3: phosphoserine transaminase (EC 2.6.1.52). Genes: serC (CDV28_1643, A0A521FY95)
  O-phospho-L-serine + 2-oxoglutarate = 3-phosphooxypyruvate + L-glutamate [RHEA:14329]
  4-(phosphooxy)-L-threonine + 2-oxoglutarate = (R)-3-hydroxy-2-oxo-4-phosphooxybutanoate + L-glutamate [RHEA:16573]
